Organism: Anaerospora hongkongensis. Proteins placed by automatic annotation (unreviewed entries).

Sub-pathway: 7,8-diaminononanoate from 8-amino-7-oxononanoate (SAM route)
Step 1 of 1: adenosylmethionine--8-amino-7-oxononanoate transaminase (EC 2.6.1.62). Genes: bioA (EV210_109131, A0A4R1PY46)
  (8S)-8-amino-7-oxononanoate + S-adenosyl-L-methionine = S-adenosyl-4-methylsulfanyl-2-oxobutanoate + (7R,8S)-7,8-diammoniononanoate [RHEA:16861]

Sub-pathway: biotin from 7,8-diaminononanoate
Step 1 of 2: dethiobiotin synthase (EC 6.3.3.3). Genes: bioD (EV210_109130, A0A4R1Q5B3)
  (7R,8S)-7,8-diammoniononanoate + CO2 + ATP = (4R,5S)-dethiobiotin + ADP + phosphate + 3 H(+) [RHEA:15805]
  (7R,8S)-8-amino-7-(carboxyamino)nonanoate + ATP = (4R,5S)-dethiobiotin + ADP + phosphate + H(+) [RHEA:63684]
Step 2 of 2: biotin synthase (EC 2.8.1.6). Genes: bioB (EV210_103112, A0A4R1Q287), bioB (EV210_103113, A0A4R1Q8F3)
  (4R,5S)-dethiobiotin + (sulfur carrier)-SH + 2 reduced [2Fe-2S]-[ferredoxin] + 2 S-adenosyl-L-methionine = (sulfur carrier)-H + biotin + 2 5'-deoxyadenosine + 2 L-methionine + 2 oxidized [2Fe-2S]-[ferredoxin] [RHEA:22060]

Not placed at a step:
Member: 8-amino-7-oxononanoate synthase (EC 2.3.1.47). Genes: EV210_109129 (A0A4R1PVG6)
  6-carboxyhexanoyl-[ACP] + L-alanine + H(+) = (8S)-8-amino-7-oxononanoate + holo-[ACP] + CO2 [RHEA:42288]

Pathway: biotin biosynthesis (cofactor biosynthesis) in Anaerospora hongkongensis.
